Isopentenyl diphosphate biosynthesis via DXP pathway in Aliikangiella coralliicola

Class: Isoprenoid biosynthesis. Proteins placed by automatic annotation (unreviewed entries).

Sub-pathway: isopentenyl diphosphate from 1-deoxy-D-xylulose 5-phosphate
Step 1 of 6: 1-deoxy-D-xylulose-5-phosphate reductoisomerase (EC 1.1.1.267). Genes: dxr (FLL46_17250, A0A545UAZ8)
  2-C-methyl-D-erythritol 4-phosphate + NADP(+) = 1-deoxy-D-xylulose 5-phosphate + NADPH + H(+) [RHEA:13717]
Step 2 of 6: 2-C-methyl-D-erythritol 4-phosphate cytidylyltransferase (EC 2.7.7.60). Genes: ispD (FLL46_26670, A0A545TSU8)
  2-C-methyl-D-erythritol 4-phosphate + CTP + H(+) = 4-CDP-2-C-methyl-D-erythritol + diphosphate [RHEA:13429]
Step 3 of 6: 4-(cytidine 5'-diphospho)-2-C-methyl-D-erythritol kinase (EC 2.7.1.148). Genes: ispE (FLL46_24970, A0A545TW03)
  4-CDP-2-C-methyl-D-erythritol + ATP = 4-CDP-2-C-methyl-D-erythritol 2-phosphate + ADP + H(+) [RHEA:18437]
Step 4 of 6: 2-C-methyl-D-erythritol 2,4-cyclodiphosphate synthase (EC 4.6.1.12). Genes: ispF (FLL46_11320, A0A545UDC2)
  4-CDP-2-C-methyl-D-erythritol 2-phosphate = 2-C-methyl-D-erythritol 2,4-cyclic diphosphate + CMP [RHEA:23864]
Step 5 of 6: (E)-4-hydroxy-3-methylbut-2-enyl-diphosphate synthase (flavodoxin) (EC 1.17.7.3). Genes: ispG (FLL46_13880, A0A545UBQ7)
  (2E)-4-hydroxy-3-methylbut-2-enyl diphosphate + oxidized [flavodoxin] + H2O + 2 H(+) = 2-C-methyl-D-erythritol 2,4-cyclic diphosphate + reduced [flavodoxin] [RHEA:43604]
Step 6 of 6: 4-hydroxy-3-methylbut-2-enyl diphosphate reductase (EC 1.17.7.4). Genes: ispH (FLL46_15895, A0A545UBA0)
  isopentenyl diphosphate + 2 oxidized [2Fe-2S]-[ferredoxin] + H2O = (2E)-4-hydroxy-3-methylbut-2-enyl diphosphate + 2 reduced [2Fe-2S]-[ferredoxin] + 2 H(+) [RHEA:24488]
  dimethylallyl diphosphate + 2 oxidized [2Fe-2S]-[ferredoxin] + H2O = (2E)-4-hydroxy-3-methylbut-2-enyl diphosphate + 2 reduced [2Fe-2S]-[ferredoxin] + 2 H(+) [RHEA:24825]
